EMBL GEMs Azoarcus olearius DQS4: Reactions with no subsystem
Organism: Azoarcus olearius DQS4
14 reactions and 15 genes.

- Arsenate + Reduced thioredoxin → Arsenite + H2O + Oxidized thioredoxin in the cytosol. Arsenate reductase (thioredoxin) (EC 1.20.4.4), encoded by WP_011766084.1.
- O-Acetyl-L-serine + Thiosulfate → Acetate + S-Sulfo-L-cysteine in the cytosol. CYSS2 (EC 2.5.1.47), encoded by WP_011764811.1.
- (S)-3-Hydroxydodecanoyl-CoA ⇌ H2O + Trans Dodec 2 enoyl CoA in the cytosol. 3 hydroxyacyl CoA dehydratase  3 hydroxydodecanoyl CoA, encoded by WP_011764415.1.
- H+ + NADPH + Flavodoxin (oxidized) - obsolete → NADP+ + Flavodoxin (reduced) - obsolete in the cytosol. Flavodoxin reductase (NADPH) (EC 1.19.1.1, 1.19.1.), encoded by (WP_011764688.1 and WP_011765013.1) or (WP_011765013.1 and WP_065340589.1).
- Glutaredoxin (oxidized) + 2 Reduced glutathione → Glutaredoxin (reduced) + Oxidized glutathione in the cytosol. Glutaredoxin reductase (EC 1.8.4.2), encoded by WP_011764717.1 or WP_041643779.1.
- 3-Oxohexanoyl-CoA + CoA → Acetyl-CoA + Butanoyl-CoA in the cytosol. 3-ketoacyl-CoA thiolase (EC 2.3.1.9), encoded by WP_065339517.1.
- Acetoacetyl-CoA + Acetyl-CoA + H2O → CoA + H+ + Hydroxymethylglutaryl CoA in the cytosol. Hydroxymethylglutaryl CoA synthase (ir) (EC 2.3.3.10), no gene assigned.
- Nicotinate D-ribonucleotide + Diphosphate ⇌ H+ + Nicotinate + 5-Phospho-alpha-D-ribose 1-diphosphate in the cytosol. Nicotinate phosphoribosyltransferase, no gene assigned.
- H+ + NADH + O2 → Hydrogen peroxide + NAD+ in the cytosol. NADH oxidase (EC 1.6.3.3), encoded by WP_011765652.1 and WP_065339422.1.
- H2O + 2-Oxopent-4-enoate → 4-Hydroxy-2-oxopentanoate in the cytosol. OP4ENH3 (EC 4.2.1.80), encoded by WP_065340709.1.
- 4-Hydroxy-2-oxopentanoate → Acetaldehyde + Pyruvate in the cytosol. HOPNTAL3 (EC 4.1.3.39), encoded by WP_065340706.1.
- Acetaldehyde + H2O + Ferredoxin (oxidized form 4:2) → Acetate + 3 H+ + Ferredoxin (reduced form 4:2) in the cytosol. Acetaldehyde:ferredoxin oxidoreductase, encoded by WP_011766656.1.
- 3-Phospho-D-glycerate ⇌ D-Glycerate 2-phosphate in the cytosol. Phosphoglycerate mutase (EC 5.4.2.12), encoded by WP_065340924.1.
- 0.000215957 10-Formyltetrahydrofolate + 0.497466 L-Alanine + 0.000215957 S-Adenosyl-L-methionine + 0.286451 L-Arginine + 0.233442 L-Asparagine + 0.233442 L-Aspartate + 52.4155 ATP + 0.00504062 Calcium + 0.00504062 Chloride + 0.000557809 CoA + 9.68419e-05 Co2+ + 0.129292 CTP + 0.000686609 Cu2+ + 0.0886878 L-Cysteine + 0.0253397 DATP + 0.0261638 DCTP + 0.0261638 DGTP + 0.0253397 DTTP + 0.000215957 FAD + 0.00650293 Fe2+ + 0.00756142 Fe3+ + 0.254849 L-Glutamine + 0.254849 L-Glutamate + 0.59329 Glycine + 0.208303 GTP + 47.0666 H2O + 0.0917461 L-Histidine + 0.281354 L-Isoleucine + 0.189029 Potassium + 0.436303 L-Leucine + 0.332324 L-Lysine + 0.148832 L-Methionine + 0.00840103 Magnesium + 0.000215957 5,10-Methylenetetrahydrofolate + 0.000669178 Mn2+ + 9.68419e-05 Menaquinol 8 + 0.00177318 NAD+ + 0.000432883 NADP+ + 0.179414 L-Phenylalanine + 0.214074 L-Proline + 0.000215957 Pyridoxal 5'-phosphate + 0.000215957 Riboflavin + 0.208977 L-Serine + 0.004201 Sulfate + 0.000215957 5,6,7,8-Tetrahydrofolate + 0.000215957 Thiamine diphosphate + 0.245675 L-Threonine + 0.0550478 L-Tryptophan + 0.133541 L-Tyrosine + 0.0968419 Undecaprenyl-diphospho-N-acetylmuramoyl-(N-acetylglucosamine)-L-ala-D-glu-meso-2,6-diaminopimeloyl-D-ala-D-ala + 0.139553 UTP + 0.409798 L-Valine + 0.000330231 Zinc → 52.2462 ADP + 52.2462 H+ + 52.242 Phosphate + 0.749462 Diphosphate in the cytosol. Biomass reaction, no gene assigned.

Genes: WP_011766656.1, WP_011766084.1, WP_011764811.1, WP_011764415.1, WP_011764688.1, WP_011765013.1, WP_065340589.1, WP_011764717.1, WP_041643779.1, WP_065340706.1, WP_065339517.1, WP_011765652.1, WP_065339422.1, WP_065340709.1, WP_065340924.1